Non-phosphorylated Entner-Doudoroff pathway in Streptococcus mutans GS-5

Genome GCF_000271865.1 (Bacilli); 2 of 11 orthologous groups present.

- Gdh, Glucose 1-dehydrogenase (COG1063; EC 1.1.1.47): SMUGS5_RS08445 (WP_014835036.1, 349 aa)
  (1) D-glucose + NADP(+) = D-glucono-1,5-lactone + NADPH + H(+). (2) D-glucose + NAD(+) = D-glucono-1,5-lactone + NADH + H(+)
- GarK, Glycerate 2-kinase (COG1929; EC 2.7.1.165): SMUGS5_RS05630 (WP_002279735.1, 370 aa)
  (R)-glycerate + ATP = (2R)-2-phosphoglycerate + ADP + H(+)
Not found in this genome: Gld (COG2303), Gnl (COG3386), GntK (COG3265), GntF (COG1070), Gad (COG4948), CutA (COG1529), CutB (COG1319), CutC (COG2080), GckA (COG2379)
